Burkholderia multivorans 2010Ycf576V

Carbohydrate-active enzymes of this genome, by CAZy family (locus or protein name [GenBank protein]).
Taxonomy ID: 87883
Lineage: cellular organisms; Bacteria; Pseudomonadati; Pseudomonadota; Betaproteobacteria; Burkholderiales; Burkholderiaceae; Burkholderia; Burkholderia cepacia complex
Glycoside Hydrolases (GH) in 40 proteins; GlycosylTransferases (GT) in 62 proteins; Carbohydrate Esterases (CE) in 4 proteins; Carbohydrate-Binding Modules (CBM) in 10 proteins

GH2 (1): L0Z34_06750 [UQO23582.1]
GH3 (2): L0Z34_23885 (NagZ) [UQO24422.1]; L0Z34_06680 [UQO23572.1]
GH8 (1): L0Z34_22675 (BcsZ) [UQO24207.1]
GH13 (2): L0Z34_00890 (TreS) [UQO21769.1]; L0Z34_00865 (TreY) [UQO21764.1]
GH15 (2): L0Z34_00960 [UQO21783.1]; L0Z34_17495 [UQO26259.1]
GH23 (4): L0Z34_10780 [UQO22428.1]; L0Z34_13910 [UQO25578.1]; L0Z34_22880 [UQO24243.1]; L0Z34_24890 [UQO24609.1]
GH23+CBM50+CBM50 (1): L0Z34_23205 [UQO24299.1]
GH24 (1): L0Z34_21415 [UQO23976.1]
GH28 (2): L0Z34_12300 [UQO22707.1]; L0Z34_01485 [UQO21432.1]
GH37 (1): L0Z34_09645 (TreA) [UQO22210.1]
GH42 (1): L0Z34_12430 [UQO22733.1]
GH73 (1): L0Z34_13995 (FlgJ) [UQO25595.1]
GH77 (1): L0Z34_00870 (MalQ) [UQO21765.1]
GH87 (2): L0Z34_09805 [UQO23783.1]; L0Z34_06730 [UQO23579.1]
GH102 (1): L0Z34_26895 [UQO24987.1]
GH103 (1): L0Z34_24310 (MltB) [UQO24503.1]
GH104 (2): L0Z34_17280 [UQO26217.1]; L0Z34_18895 [UQO26517.1]
GH176 (1): L0Z34_09940 [UQO22267.1]
GHnc (6): L0Z34_07725 [UQO21851.1]; L0Z34_09540 [UQO22189.1]; L0Z34_22740 [UQO24219.1]; L0Z34_12640 [UQO25338.1]; L0Z34_28120 [UQO25208.1]; L0Z34_19950 (MltG) [UQO26709.1]
GHnc+GH13 (1): L0Z34_00895 [UQO21770.1]
GT1 (1): L0Z34_04030 [UQO23812.1]
GT2 (14): L0Z34_00670 [UQO21726.1]; L0Z34_12140 [UQO22678.1]; L0Z34_00645 [UQO21721.1]; L0Z34_06605 [UQO23557.1]; L0Z34_25280 [UQO24681.1]; L0Z34_13065 [UQO25417.1]; L0Z34_25270 [UQO24679.1]; L0Z34_22650 (BcsA) [UQO24202.1]; L0Z34_25230 [UQO24671.1]; L0Z34_04500 [UQO23165.1]; L0Z34_06225 (PgaC) [UQO23486.1]; L0Z34_20115 [UQO26741.1]; L0Z34_17565 [UQO26273.1]; L0Z34_17560 [UQO26272.1]
GT2+GH26 (1): L0Z34_09505 [UQO22182.1]
GT2+GT4 (1): L0Z34_25275 [UQO24680.1]
GT4 (12): L0Z34_06720 [UQO23577.1]; L0Z34_06710 [UQO23575.1]; L0Z34_04520 [UQO23169.1]; L0Z34_06725 [UQO23578.1]; L0Z34_00655 [UQO21723.1]; L0Z34_25235 [UQO24672.1]; L0Z34_23765 [UQO24403.1]; L0Z34_00690 [UQO21730.1]; L0Z34_04515 [UQO23168.1]; L0Z34_28300 [UQO25240.1]; L0Z34_17750 [UQO26307.1]; L0Z34_19990 [UQO26716.1]
GT4+GT4 (1): L0Z34_05340 [UQO23320.1]
GT9 (8): L0Z34_00635 [UQO21719.1]; L0Z34_01095 [UQO21810.1]; L0Z34_24720 (WaaC) [UQO24576.1]; L0Z34_00650 [UQO21722.1]; L0Z34_01085 [UQO21808.1]; L0Z34_15820 (WaaF) [UQO25944.1]; L0Z34_17550 [UQO26270.1]; L0Z34_25215 (WaaC) [UQO26938.1]
GT19 (1): L0Z34_19390 (LpxB) [UQO26605.1]
GT20 (3): L0Z34_07740 (OtsA) [UQO21853.1]; L0Z34_23775 (OtsA) [UQO24405.1]; L0Z34_16995 (OtsA) [UQO26166.1]
GT21 (1): L0Z34_23710 (HpnI) [UQO24392.1]
GT28 (1): L0Z34_26770 (MurG) [UQO24967.1]
GT30 (1): L0Z34_25205 (WaaA) [UQO24667.1]
GT41 (1): L0Z34_28355 [UQO25251.1]
GT51 (7): L0Z34_11700 [UQO22598.1]; L0Z34_08210 (PbpC) [UQO21940.1]; L0Z34_26495 (MtgA) [UQO24916.1]; L0Z34_07370 [UQO23701.1]; L0Z34_27605 [UQO25116.1]; L0Z34_11055 [UQO22479.1]; L0Z34_19650 [UQO26655.1]
GT83 (1): L0Z34_20130 [UQO26744.1]
GT104 (1): L0Z34_23870 (EarP) [UQO24419.1]
GT119 (2): L0Z34_26775 (FtsW) [UQO24968.1]; L0Z34_13440 (RodA) [UQO25489.1]
GT121 (2): L0Z34_13070 [UQO25418.1]; L0Z34_17555 [UQO26271.1]
GTnc (2): L0Z34_01090 [UQO21809.1]; L0Z34_04505 [UQO23166.1]
CE4 (1): L0Z34_19575 (PuuE) [UQO26641.1]
CE4+GH153 (1): L0Z34_06230 (PgaB) [UQO23487.1]
CE9 (1): L0Z34_14970 (NagA) [UQO25783.1]
CE11 (1): L0Z34_26735 (LpxC) [UQO26943.1]
CBM32 (1): L0Z34_10610 [UQO22394.1]
CBM48+GH13 (2): L0Z34_00880 (GlgX) [UQO21767.1]; L0Z34_00875 (TreZ) [UQO21766.1]
CBM50 (5): L0Z34_08415 [UQO21978.1]; L0Z34_22940 [UQO24253.1]; L0Z34_05040 [UQO23262.1]; L0Z34_20015 (LysM) [UQO26721.1]; L0Z34_20315 [UQO26779.1]
CBMnc+GH13 (1): L0Z34_00885 (GlgB) [UQO21768.1]